GMP biosynthesis via salvage pathway in Enterococcus asini ATCC 700915

Class: Purine metabolism. Proteins placed by automatic annotation (unreviewed entries).

Sub-pathway: GMP from guanine
Step 1 of 1: hypoxanthine phosphoribosyltransferase (EC 2.4.2.8). Genes: UAS_02275 (R2PM35)
  IMP + diphosphate = hypoxanthine + 5-phospho-alpha-D-ribose 1-diphosphate [RHEA:17973]
  GMP + diphosphate = guanine + 5-phospho-alpha-D-ribose 1-diphosphate [RHEA:25424]
